Pathway: Arachidonic acid metabolism - Oncorhynchus nerka (sockeye salmon)
KEGG pathway one00590
Organism: Oncorhynchus nerka (sockeye salmon) (Eukaryotes > Animals > Fishes > other Teleostei)
Derived from the reference map by orthology, which does not show that the pathway is active here.
Class: Metabolism > Lipid metabolism

Reactions
* Phosphatidylcholine <=> Arachidonate. Phosphatidylcholine + H2O <=> 1-Acyl-sn-glycero-3-phosphocholine + Arachidonate (R01317, EC 3.1.1.4). Catalysed by secretory phospholipase A2: 115103781, pla2g10 (115104179), 115109876, 115111046, pla2g1b (115111500), 115111501, 115116217, 115118796, pla2g12b (115124863), 115128055, proca1 (115137609), 115139937, 115141818, 115142570; phospholipase B1, membrane-associated: si:dkey-177p2.18 (115107328), plb1 (115107933); cytosolic phospholipase A2: 115103208, 115113873, pla2g4ab (115118189), 115124277, 115125526, 115136344, 115145305; HRAS-like suppressor 3: 115101347, 115115419, 115129233, 115130932, 115130933.
* Arachidonate => Prostaglandin G2. Arachidonate + 2 Oxygen <=> Prostaglandin G2 (R01590, EC 1.14.99.1). Catalysed by prostaglandin-endoperoxide synthase 1: ptgs1 (115111434), 115139855; prostaglandin-endoperoxide synthase 2: 115103206, 115114277, ptgs2b (115118188), 115145304.
* Prostaglandin G2 => Prostaglandin H2. Prostaglandin H2 + Acceptor + H2O <=> Prostaglandin G2 + Reduced acceptor (R00073, EC 1.14.99.1). Catalysed by prostaglandin-endoperoxide synthase 1: ptgs1, 115139855; prostaglandin-endoperoxide synthase 2: 115103206, 115114277, ptgs2b, 115145304.
* Prostaglandin F2alpha => 15-Keto-prostaglandin F2alpha. Prostaglandin F2alpha + NAD+ <=> 15-Keto-prostaglandin F2alpha + NADH + H+ (R02683, EC 1.1.1.141). Catalysed by 15-hydroxyprostaglandin dehydrogenase (NAD): zgc:56585 (115134602), hpgd (115137487), 115145622.
* Prostaglandin H2 <=> Prostaglandin E2 (R02265, EC 5.3.99.3). Catalysed by microsomal prostaglandin-E synthase 2: ptgesl (115111471), 115119082, 115139902; microsomal prostaglandin-E synthase 1: 115120183, ptges (115126767); cytosolic prostaglandin-E synthase: 115102138, 115102668, 115118596, 115131912.
* Prostaglandin E2 => (5Z,13E)-11alpha-Hydroxy-9,15-dioxoprost-5,13-dienoate. Prostaglandin E2 + NAD+ <=> (5Z,13E)-11alpha-Hydroxy-9,15-dioxoprost-5,13-dienoate + NADH + H+ (R02580, EC 1.1.1.141). Catalysed by 15-hydroxyprostaglandin dehydrogenase (NAD): zgc:56585, hpgd, 115145622.
* (5Z,13E)-11alpha-Hydroxy-9,15-dioxoprost-5,13-dienoate => (5Z)-11alpha-Hydroxy-9,15-dioxoprostanoate. (5Z)-11alpha-Hydroxy-9,15-dioxoprostanoate + NAD+ <=> (5Z,13E)-11alpha-Hydroxy-9,15-dioxoprost-5,13-dienoate + NADH + H+ (R04556, EC 1.3.1.48). Catalysed by prostaglandin reductase 3: 115105834, 115141370; prostaglandin reductase 1: 115117449, 115133431; prostaglandin reductase 2: ptgr2 (115145954).
* (5Z,13E)-11alpha-Hydroxy-9,15-dioxoprost-5,13-dienoate => (5Z)-11alpha-Hydroxy-9,15-dioxoprostanoate. (5Z)-11alpha-Hydroxy-9,15-dioxoprostanoate + NADP+ <=> (5Z,13E)-11alpha-Hydroxy-9,15-dioxoprost-5,13-dienoate + NADPH + H+ (R04557, EC 1.3.1.48). Catalysed by prostaglandin reductase 3: 115105834, 115141370; prostaglandin reductase 1: 115117449, 115133431; prostaglandin reductase 2: ptgr2.
* Prostaglandin E2 => Prostaglandin F2alpha. Prostaglandin F2alpha + NADP+ <=> Prostaglandin E2 + NADPH + H+ (R02581, EC 1.1.1.184, 1.1.1.189). Catalysed by carbonyl reductase 1: 115101395, 115101396, 115112530, cbr1 (115134204).
* Prostaglandin H2 <=> Prostaglandin D2 (R02266, EC 5.3.99.2). Catalysed by prostaglandin-H2 D-isomerase: 115101421, 115104995, 115121505, 115135541; prostaglandin-H2 D-isomerase / glutathione transferase: hpgds (115111261).
* Prostaglandin H2 <=> Prostaglandin I2 (R02267, EC 5.3.99.4). Catalysed by prostacyclin synthase: 115140159, ptgis (115142963), 115143122, 115146132.
* Prostaglandin H2 <=> Thromboxane A2 (R02268, EC 5.3.99.5). Catalysed by thromboxane-A synthase: tbxas1 (115134080).
* Prostaglandin H2 => Prostaglandin F2alpha. Thioredoxin + Prostaglandin H2 <=> Thioredoxin disulfide + Prostaglandin F2alpha (R09506, EC 1.11.1.20). Catalysed by prostamide/prostaglandin F2alpha synthase: prxl2b (115136777).
* Arachidonate => 15(S)-HPETE. Arachidonate + Oxygen <=> 15(S)-HPETE (R01593, EC 1.13.11.33). Catalysed by arachidonate 15-lipoxygenase (second type) / 8-lipoxygenase (S-type): 115126421, 115128059.
* 15(S)-HPETE => (15S)-15-Hydroxy-5,8,11-cis-13-trans-eicosatetraenoate. 2 Glutathione + 15(S)-HPETE <=> Glutathione disulfide + (15S)-15-Hydroxy-5,8,11-cis-13-trans-eicosatetraenoate + H2O (R07035, EC 1.11.1.12). Catalysed by phospholipid-hydroperoxide glutathione peroxidase: 115114709.
* 15(S)-HPETE <=> 15H-11,12-EETA (R07042, EC 1.14.14.1). Catalysed by cytochrome P450 family 2 subfamily J: 115145370.
* 15H-11,12-EETA => 11,12,15-THETA. 15H-11,12-EETA + H2O <=> 11,12,15-THETA (R07044, EC 1.14.14.1). Catalysed by cytochrome P450 family 2 subfamily J: 115145370.
* 15(S)-HPETE <=> 11H-14,15-EETA (R07043, EC 1.14.14.1). Catalysed by cytochrome P450 family 2 subfamily J: 115145370.
* 11H-14,15-EETA => 11,14,15-THETA. 11H-14,15-EETA + H2O <=> 11,14,15-THETA (R07045, EC 1.14.14.1). Catalysed by cytochrome P450 family 2 subfamily J: 115145370.
* Arachidonate => 5(S)-HPETE. Arachidonate + Oxygen <=> 5(S)-HPETE (R01595, EC 1.13.11.34). Catalysed by arachidonate 5-lipoxygenase: 115113091, 115134961.
* 5(S)-HPETE => Leukotriene A4. 5(S)-HPETE <=> Leukotriene A4 + H2O (R03058, EC 1.13.11.34). Catalysed by arachidonate 5-lipoxygenase: 115113091, 115134961.
* Leukotriene A4 => Leukotriene B4. Leukotriene A4 + H2O <=> Leukotriene B4 (R03057, EC 3.3.2.6). Catalysed by leukotriene-A4 hydrolase: 115106902, 115133212.
* Leukotriene B4 => 12-Keto-leukotriene B4. Leukotriene B4 + NAD+ <=> 12-Keto-leukotriene B4 + H+ + NADH (R03863, EC 1.3.1.48). Catalysed by prostaglandin reductase 3: 115105834, 115141370; prostaglandin reductase 1: 115117449, 115133431; prostaglandin reductase 2: ptgr2.
* Leukotriene B4 => 12-Keto-leukotriene B4. Leukotriene B4 + NADP+ <=> 12-Keto-leukotriene B4 + H+ + NADPH (R03864, EC 1.3.1.48). Catalysed by prostaglandin reductase 3: 115105834, 115141370; prostaglandin reductase 1: 115117449, 115133431; prostaglandin reductase 2: ptgr2.
* Leukotriene A4 => Leukotriene C4. Leukotriene A4 + Glutathione <=> Leukotriene C4 (R03059, EC 4.4.1.20). Catalysed by leukotriene-C4 synthase: ltc4s (115129530).
* Leukotriene C4 => Leukotriene D4. Leukotriene C4 + H2O <=> Leukotriene D4 + L-Glutamate (R09875, EC 3.4.19.14). Catalysed by gamma-glutamyltranspeptidase / glutathione hydrolase / leukotriene-C4 hydrolase: 115105813, 115111019, ggt5a (115111509), ggt5b (115124623), ggt1b (115124631), 115139947.
* 5(S)-HPETE => 5(S)-HETE. 2 Glutathione + 5(S)-HPETE <=> Glutathione disulfide + 5(S)-HETE + H2O (R07034, EC 1.11.1.12). Catalysed by phospholipid-hydroperoxide glutathione peroxidase: 115114709.
* Arachidonate => 12(S)-HPETE. Arachidonate + Oxygen <=> 12(S)-HPETE (R01596, EC 1.13.11.31). Catalysed by arachidonate 12-lipoxygenase: 115122959, alox12 (115133313).
* 12(S)-HPETE <=> Hepoxilin A3 (R07039, EC 5.4.4.7). Catalysed by hydroperoxy icosatetraenoate dehydratase/isomerase: si:dkey-17e16.9 (115139270).
* 12(S)-HPETE <=> Hepoxilin B3 (R07040, EC 5.4.4.7). Catalysed by hydroperoxy icosatetraenoate dehydratase/isomerase: si:dkey-17e16.9.
* 12(S)-HPETE => 12(S)-HETE. 2 Glutathione + 12(S)-HPETE <=> Glutathione disulfide + 12(S)-HETE + H2O (R13043, EC 1.11.1.12). Catalysed by phospholipid-hydroperoxide glutathione peroxidase: 115114709.
* 12(S)-HPETE => 12-OxoETE. 12(S)-HPETE <=> 12-OxoETE + H2O (R13045, EC 4.2.1.152). Catalysed by hydroperoxy icosatetraenoate dehydratase/isomerase: si:dkey-17e16.9.
* 12(R)-HPETE => 12-OxoETE. 12(R)-HPETE <=> 12-OxoETE + H2O (R13044, EC 4.2.1.152). Catalysed by hydroperoxy icosatetraenoate dehydratase/isomerase: si:dkey-17e16.9.
* Arachidonate => 20-HETE. Arachidonate + [Reduced NADPH---hemoprotein reductase] + Oxygen <=> 20-HETE + [Oxidized NADPH---hemoprotein reductase] + H2O (R07041, EC 1.14.14.80). Catalysed by long-chain fatty acid omega-monooxygenase: cyp2u1 (115126484).
* Arachidonate => 19(S)-HETE. Arachidonate + [Reduced NADPH---hemoprotein reductase] + Oxygen <=> 19(S)-HETE + [Oxidized NADPH---hemoprotein reductase] + H2O (R07046, EC 1.14.14.1, 1.14.14.80). Catalysed by cytochrome P450 family 2 subfamily J: 115145370; long-chain fatty acid omega-monooxygenase: cyp2u1.
* Arachidonate => 14,15-EET. Arachidonate + Oxygen + NADPH + H+ <=> 14,15-EET + NADP+ + H2O (R07048, EC 1.14.14.1). Catalysed by cytochrome P450 family 2 subfamily J: 115145370.
* 14,15-EET => 14,15-DHET. 14,15-EET + H2O <=> 14,15-DHET (R07108, EC 3.3.2.10). Catalysed by soluble epoxide hydrolase / lipid-phosphate phosphatase: 115113794, 115120915.
* Arachidonate => 11,12-EET. Arachidonate + Oxygen + NADPH + H+ <=> 11,12-EET + NADP+ + H2O (R07050, EC 1.14.14.1). Catalysed by cytochrome P450 family 2 subfamily J: 115145370.
* 11,12-EET => 11,12-DHET. 11,12-EET + H2O <=> 11,12-DHET (R07109, EC 3.3.2.10). Catalysed by soluble epoxide hydrolase / lipid-phosphate phosphatase: 115113794, 115120915.
* Arachidonate => 8,9-EET. Arachidonate + Oxygen + NADPH + H+ <=> 8,9-EET + NADP+ + H2O (R07051, EC 1.14.14.1). Catalysed by cytochrome P450 family 2 subfamily J: 115145370.
* 8,9-EET => 8,9-DHET. 8,9-EET + H2O <=> 8,9-DHET (R07110, EC 3.3.2.10). Catalysed by soluble epoxide hydrolase / lipid-phosphate phosphatase: 115113794, 115120915.
* Arachidonate => 5,6-EET. Arachidonate + Oxygen + NADPH + H+ <=> 5,6-EET + NADP+ + H2O (R07052, EC 1.14.14.1). Catalysed by cytochrome P450 family 2 subfamily J: 115145370.
* 5,6-EET => 5,6-DHET. 5,6-EET + H2O <=> 5,6-DHET (R07111, EC 3.3.2.10). Catalysed by soluble epoxide hydrolase / lipid-phosphate phosphatase: 115113794, 115120915.
* Arachidonate => 8(S)-HPETE. Arachidonate + Oxygen <=> 8(S)-HPETE (R07053, EC 1.13.11.-). Catalysed by arachidonate 15-lipoxygenase (second type) / 8-lipoxygenase (S-type): 115126421, 115128059.

Compounds on the reference map, across all species
Phosphatidylcholine; Arachidonate; Prostaglandin H2; Prostaglandin E2; Prostaglandin F2alpha; Prostaglandin D2; Leukotriene A4; Prostaglandin I2; Leukotriene B4; Leukotriene C4; Thromboxane A2; 20-Hydroxyleukotriene E4; 15-OxoETE; (5Z)-11alpha-Hydroxy-9,15-dioxoprostanoate; (5Z,13E)-11alpha-Hydroxy-9,15-dioxoprost-5,13-dienoate; (15S)-15-Hydroxy-5,8,11-cis-13-trans-eicosatetraenoate; (5Z,13E)-9alpha-Hydroxy-11,15-dioxoprosta-5,13-dienoate; 5(S)-HETE; 8(R)-HPETE; (5Z,13E)-6,9alpha-Epoxy-11alpha-hydroxy-15-oxoprosta-5,13-dienoate; 20-OH-Leukotriene B4; 5(S)-HPETE; 12-Keto-leukotriene B4; 20-COOH-Leukotriene B4; Leukotriene D4; Leukotriene E4; Prostaglandin A2; Prostaglandin B2; Prostaglandin C2; Prostaglandin G2; Prostaglandin J2; Delta-12-Prostaglandin J2; 11-epi-Prostaglandin F2alpha; 15-Keto-prostaglandin F2alpha; 6-Keto-prostaglandin F1alpha; 6-Keto-prostaglandin E1; Thromboxane B2; 11-Dehydro-thromboxane B2; 12(S)-HPETE; 15(S)-HPETE; Lipoxin A4; Lipoxin B4; Leukotriene F4; 9,11,15-Trihydroxy-prosta-5,13-dien-1-oic acid; 15-Deoxy-Delta12,14-PGJ2; 5-OxoETE; 20-HETE; 19(S)-HETE; 5,6-EET; 8,9-EET; 11,12-EET; 14,15-EET; 5,6-DHET; 8,9-DHET; 11,12-DHET; 14,15-DHET; 8(S)-HETE; 12(S)-HETE; 16(R)-HETE; 9(S)-HETE; 11(R)-HETE; 15H-11,12-EETA; 11,12,15-THETA; 2,3-Dinor-8-iso prostaglandin F2alpha; 2,3-Dinor-8-iso prostaglandin F1alpha; 12-OxoETE; Hepoxilin A3; Trioxilin A3; Hepoxilin B3; Trioxilin B3; 12(R)-HPETE; 11H-14,15-EETA; 11,14,15-THETA; 5,6-Epoxytetraene; 11(R)-HPETE; 9(S)-HPETE; 12(R)-HETE; 8(S)-HPETE; 8(R)-HETE

Related pathways
* Linoleic acid metabolism
